# Manes.01G269700 targets

Organism: Manihot esculenta
Source: PlantRegMap
Method: promoter scan with the factor's binding motif, no further support

Genes with the motif in their promoter (424):
Manes.14G039700, Manes.01G022300, Manes.18G075700, Manes.03G113600, Manes.04G065200, Manes.05G038000, Manes.14G021900, Manes.01G111700, Manes.15G035700, Manes.01G220500, Manes.08G063100, Manes.10G115800, Manes.12G062600, Manes.14G152300, Manes.01G242300, Manes.05G080600, Manes.03G054000, Manes.10G136100, Manes.14G037500, Manes.03G049400, Manes.01G117800, Manes.09G120000, Manes.09G082100, Manes.01G149100, Manes.02G053400,
Manes.14G001200, Manes.09G006700, Manes.03G117900, Manes.02G055400, Manes.17G115400, Manes.09G113300, Manes.09G057000, Manes.14G133300, Manes.09G103100, Manes.S012200, Manes.11G068900, Manes.07G104900, Manes.11G146400, Manes.15G044000, Manes.04G094700, Manes.01G177300, Manes.11G011500, Manes.16G021000, Manes.03G095900, Manes.01G245300, Manes.05G080500, Manes.10G152600, Manes.12G154000, Manes.02G102200, Manes.10G007200,
Manes.10G128000, Manes.01G043200, Manes.12G066300, Manes.11G018400, Manes.02G122500, Manes.15G056600, Manes.08G082500, Manes.01G206800, Manes.08G058900, Manes.04G062700, Manes.08G099200, Manes.06G046800, Manes.06G176100, Manes.03G158900, Manes.01G152100, Manes.18G102900, Manes.09G094800, Manes.05G151300, Manes.07G021600, Manes.16G091900, Manes.16G081600, Manes.06G028300, Manes.08G084000, Manes.15G035600, Manes.05G077800,
Manes.15G034500, Manes.12G112600, Manes.13G066800, Manes.11G102400, Manes.06G109200, Manes.05G054200, Manes.S093400, Manes.15G051100, Manes.14G054300, Manes.10G066100, Manes.01G249800, Manes.17G123400, Manes.18G035100, Manes.16G004500, Manes.05G201600, Manes.03G005600, Manes.05G022600, Manes.04G096900, Manes.07G056300, Manes.15G116800, Manes.16G134900, Manes.03G038200, Manes.03G157700, Manes.08G174300, Manes.18G078600,
Manes.11G031900, Manes.02G057900, Manes.07G138100, Manes.06G117000, Manes.07G122000, Manes.13G010000, Manes.01G055700, Manes.17G104300, Manes.02G044000, Manes.02G162300, Manes.06G153100, Manes.16G026900, Manes.08G122800, Manes.15G017000, Manes.S004900, Manes.12G073200, Manes.05G184700, Manes.06G179000, Manes.01G124200, Manes.17G087400, Manes.S025000, Manes.06G177500, Manes.14G070500, Manes.02G176400, Manes.10G149500,
Manes.01G113100, Manes.15G083300, Manes.02G062700, Manes.09G040100, Manes.12G078900, Manes.01G222700, Manes.01G022400, Manes.15G122700, Manes.14G057300, Manes.04G153900, Manes.11G008700, Manes.16G076300, Manes.14G061500, Manes.18G051100, Manes.11G038900, Manes.07G141000, Manes.05G194300, Manes.12G051200, Manes.01G190000, Manes.08G084100, Manes.01G088700, Manes.09G138800, Manes.08G018600, Manes.08G039300, Manes.06G151900,
Manes.10G023600, Manes.14G138400, Manes.12G075900, Manes.09G019600, Manes.03G181700, Manes.13G070800, Manes.01G097600, Manes.09G186900, Manes.01G060400, Manes.08G166700, Manes.05G110800, Manes.06G010600, Manes.06G057500, Manes.09G014100, Manes.02G204300, Manes.07G101500, Manes.10G001300, Manes.15G184800, Manes.S107600, Manes.17G016900, Manes.07G072800, Manes.02G108000, Manes.17G080000, Manes.14G135000, Manes.05G181400,
Manes.09G038900, Manes.05G046500, Manes.11G056900, Manes.01G254800, Manes.02G176900, Manes.08G121700, Manes.17G116600, Manes.16G097100, Manes.13G136700, Manes.14G092900, Manes.12G110300, Manes.06G161200, Manes.03G198900, Manes.16G087300, Manes.02G169500, Manes.18G085000, Manes.S025800, Manes.14G001100, Manes.01G260200, Manes.03G184000, Manes.04G027500, Manes.04G163100, Manes.13G127600, Manes.01G062900, Manes.02G100900,
Manes.16G133200, Manes.01G241700, Manes.04G015500, Manes.14G139400, Manes.06G122700, Manes.07G143300, Manes.02G186400, Manes.13G027700, Manes.07G001600, Manes.10G110200, Manes.05G148600, Manes.08G089000, Manes.06G057600, Manes.05G037400, Manes.14G025000, Manes.04G025900, Manes.04G019300, Manes.11G114900, Manes.10G004800, Manes.12G076800, Manes.15G016600, Manes.16G028100, Manes.05G048700, Manes.07G134600, Manes.05G041800,
Manes.18G040700, Manes.14G009700, Manes.14G170600, Manes.02G135700, Manes.07G012300, Manes.16G072000, Manes.S002100, Manes.17G034100, Manes.04G051600, Manes.14G165500, Manes.06G002700, Manes.15G151800, Manes.11G132300, Manes.05G107000, Manes.06G112600, Manes.01G127000, Manes.02G183900, Manes.13G070900, Manes.02G064500, Manes.09G016200, Manes.18G049000, Manes.03G020500, Manes.06G074000, Manes.12G101800, Manes.13G060600,
Manes.14G169100, Manes.16G020900, Manes.02G081600, Manes.12G008200, Manes.01G182300, Manes.01G159600, Manes.04G018100, Manes.05G169300, Manes.16G101200, Manes.09G061300, Manes.15G117500, Manes.05G172100, Manes.14G121000, Manes.08G115000, Manes.09G047400, Manes.06G135200, Manes.15G080500, Manes.03G099700, Manes.16G098100, Manes.08G067500, Manes.09G101700, Manes.09G089000, Manes.04G164400, Manes.14G107700, Manes.13G116900,
Manes.15G037800, Manes.06G056000, Manes.11G061800, Manes.14G059400, Manes.06G061300, Manes.15G155500, Manes.03G109300, Manes.05G176400, Manes.01G218100, Manes.06G119800, Manes.02G010500, Manes.01G123100, Manes.15G050400, Manes.S105200, Manes.S073700, Manes.12G130200, Manes.01G124300, Manes.01G098200, Manes.10G152300, Manes.07G029300, Manes.09G010600, Manes.04G049900, Manes.04G026300, Manes.13G078600, Manes.14G133700,
Manes.02G131800, Manes.05G073600, Manes.09G109000, Manes.05G098800, Manes.06G078200, Manes.05G080100, Manes.01G019500, Manes.03G180400, Manes.S043600, Manes.05G009200, Manes.08G022000, Manes.03G018200, Manes.04G154500, Manes.13G142400, Manes.12G008300, Manes.12G141500, Manes.02G146100, Manes.15G082000, Manes.05G035200, Manes.15G179600, Manes.18G051300, Manes.11G116900, Manes.03G185100, Manes.15G122900, Manes.06G135800,
Manes.09G113500, Manes.S112200, Manes.17G024300, Manes.01G150300, Manes.14G136100, Manes.17G098700, Manes.01G066500, Manes.S037700, Manes.12G023700, Manes.18G124400, Manes.02G117500, Manes.16G023800, Manes.02G027000, Manes.13G103500, Manes.01G103900, Manes.12G135600, Manes.11G144400, Manes.14G035500, Manes.15G115400, Manes.04G098600, Manes.14G104100, Manes.07G032000, Manes.04G069400, Manes.11G131200, Manes.13G088600,
Manes.12G035600, Manes.05G009100, Manes.10G146900, Manes.14G128000, Manes.16G129900, Manes.03G019400, Manes.14G158200, Manes.01G219600, Manes.14G151600, Manes.08G075000, Manes.02G047600, Manes.08G106100, Manes.12G133500, Manes.14G174200, Manes.08G001400, Manes.16G086900, Manes.03G159200, Manes.14G170000, Manes.14G006900, Manes.16G108500, Manes.04G108600, Manes.15G012100, Manes.11G095600, Manes.01G076900, Manes.18G012600,
Manes.11G010700, Manes.03G026900, Manes.15G172100, Manes.09G065200, Manes.06G099100, Manes.03G114000, Manes.11G067000, Manes.05G085300, Manes.17G122500, Manes.06G068400, Manes.05G021900, Manes.13G125200, Manes.03G055500, Manes.05G080900, Manes.14G050800, Manes.15G045600, Manes.17G053200, Manes.18G007000, Manes.03G183200, Manes.13G038500, Manes.05G043900, Manes.15G032300, Manes.10G023200, Manes.01G054100, Manes.04G020400,
Manes.05G059000, Manes.18G042800, Manes.03G073400, Manes.16G076900, Manes.15G152600, Manes.09G090500, Manes.01G114600, Manes.01G043100, Manes.04G115000, Manes.09G073200, Manes.03G004000, Manes.13G128400, Manes.18G074900, Manes.S010500, Manes.15G112200, Manes.17G048500, Manes.11G111300, Manes.08G080200, Manes.11G003200, Manes.13G132500, Manes.06G096700, Manes.01G033100, Manes.02G193300, Manes.S037900
